# PRKAR2B
Organism: Homo sapiens

Predicted complexes listed under this subunit:
1. PRKAR2B, AKAP13, AKAP1 [hu.MAP]
2. PRKAR2B, PRKX, AKAP13, CRYBG3, PALM2AKAP2 [hu.MAP2]